A KEGG organism pathway
Organism: Magnetospirillum sp. XM-1 (Prokaryotes > Bacteria > Alphaproteobacteria > Magnetospirillum)
Genes are placed on KEGG's reference pathway by orthology. The organism may not use every step.

Interactions and regulation (reference wiring, genes placed by orthology)
Sulfate/Thiosulfate is linked to the complex of cysA + cysW + cysU/cysT + cysP (relation type not given).
Orthophosphate is linked to the complex of pstB + pstA/XM1_0935 [pstA] + pstC + XM1_0933 [pstS]/XM1_2001 [pstS]/XM1_3521 [pstS] (relation type not given).
Tungstate is linked to the complex of XM1_2192 [tupC] + XM1_2191 [tupB] + XM1_2193 [tupA]/XM1_2194 [tupA] (relation type not given).
Nitrate/Nitrite/Cyanate is linked to the complex of nrtD + nrtB + nrtC (relation type not given).
L-Glutamate/L-Aspartate is linked to the complex of gltL + XM1_1820 [gltI] + gltK + gltI/XM1_1820 [gltI] (relation type not given).
Spermidine/Putrescine is linked to XM1_0260 [potD] (relation type not given).
Fe3+ is linked to the complex of XM1_1371 [afuC] + XM1_1370 [afuB] + fbpA (relation type not given).
Molybdate is linked to the complex of modC + modB + modA (relation type not given).
Lipoprotein is linked to the complex of lolD/XM1_3575 [lolD] + LolC/XM1_3574 [lolC_E_F] (relation type not given).
Putrescine is linked to the complex of potI + potG + potF + potH (relation type not given).
Lipopolysaccharide is linked to the complex of lptB + XM1_1448 [lptG] + XM1_1611 [lptF] (relation type not given).
Heme is linked to the complex of ccmA + ccmB + ccmC (relation type not given).
L-Valine/L-Leucine/L-Isoleucine is linked to the complex of livF/XM1_2791 [livF] + braF group (braF, livG, XM1_1687 [livG], XM1_3415 [livG]) + livM group (livM, XM1_1684 [livM], XM1_2748 [livM], XM1_2789 [livM], XM1_3215 [livM], XM1_3328 [livM], XM1_3414 [livM], XM1_3894 [livM]) + livH group (livH, XM1_1685 [livH], XM1_2749 [livH], XM1_2788 [livH], XM1_3216 [livH], XM1_3327 [livH], XM1_3413 [livH], XM1_3895 [livH]) + livK group (livK, XM1_1683 [livK], XM1_2292 [livK], XM1_2475 [livK], XM1_2750 [livK], XM1_2787 [livK], XM1_3210 [livK], XM1_3217 [livK], XM1_3326 [livK], XM1_3411 [livK], XM1_3896 [livK], XM1_3956 [livK], XM1_4267 [livK], XM1_4568 [livK]) (relation type not given).
Phospholipid is linked to the complex of XM1_0232 [mlaF]/XM1_1259 [mlaF]/XM1_2854 [mlaF] + XM1_1260 [mlaE]/XM1_2855 [mlaE] + XM1_0264 [mlaC] group (XM1_0264 [mlaC], XM1_4131 [mlaC], XM1_4361 [mlaC], XM1_4638 [mlaC]) + XM1_1258 [mlaD]/XM1_3544 [mlaD]/XM1_3545 [mlaD] (relation type not given).
Zinc cation is linked to the complex of znuC + znuB + znuA (relation type not given).
Cobalt ion is linked to the complex of XM1_0578 [cbiQ]/XM1_1204 [cbiQ] + cbiM/XM1_0580 [cbiM] + XM1_0577 [cbiO]/XM1_1205 [cbiO] + cbiN (relation type not given).
Nickel is linked to the complex of XM1_0578 [cbiQ]/XM1_1204 [cbiQ] + cbiM/XM1_0580 [cbiM] + XM1_0577 [cbiO]/XM1_1205 [cbiO] + XM1_0581 [cbiK] (relation type not given).

Genes
nrtC (XM1_0143): Nitrate transporter substrate-binding protein [K15576]
nrtB (XM1_0144): Nitrate transporter integral membrane protein [K15577]
nrtD (XM1_0145): Nitrate transport ATP-binding protein nrtD [K15578; EC 7.3.2.4]
XM1_0232: ABC-type transport system [K02065]
XM1_0260: putative Spermidine/putrescine-binding periplasmic protein [K11069]
XM1_0264: Putative ABC transporter involved in resistance to organic solvents [K07323]
XM1_0273: putative ABC-type protease/lipase transport system, ATPase and permease component protein [K12541]
msbA (XM1_0306): Lipid A export ATP-binding/permease protein MsbA [K11085; EC 7.5.2.6]
XM1_0532: putative fused oligopeptide transporter subunits of ABC superfamily: ATP-binding components, yejF [K13896]
XM1_0533: putative oligopeptide transporter subunit; permease component of ABC superfamily transporter, yejE [K13895]
XM1_0534: putative oligopeptide transporter subunit; permease component of ABC superfamily, yejB [K13894]
XM1_0535: putative oligopeptide transporter subunit; periplasmic-binding component of ABC superfamily transporter, yejA [K13893]
XM1_0577: putative ABC transporter ATP-binding protein BAB1_1388 [K02006]
XM1_0578: putative ABC-type cobalt transport system, permease component CbiQ [K02008]
XM1_0579: ABC-type Co2+ transport system permease component-like protein [K16915]
XM1_0580: putative cobalt transport protein CbiM [K02007]
XM1_0581: putative ABC-type Co2+ transport system, periplasmic component [K10094]
ftsE (XM1_0734): Cell division ATP-binding protein FtsE [K09812]
XM1_0735: putative Cell division protein (cell division ABC transporter FtsX fragment) [K09811]
pstB (XM1_0768): phosphate transporter subunit; ATP-binding component of ABC superfamily [K02036; EC 7.3.2.1]
XM1_0933: putative Phosphate ABC transporter, periplasmic phosphate-binding protein PstS [K02040]
pstC (XM1_0934): Phosphate ABC transporter, inner membrane subunit PstC [K02037]
XM1_0935: putative Phosphate ABC transporter permease PstA [K02038]
pstB (XM1_0936): phosphate transporter subunit; ATP-binding component of ABC superfamily [K02036; EC 7.3.2.1]
ccmA (XM1_1188): Cytochrome c biogenesis ATP-binding export protein CcmA(ABC transporter, haem export, CcmA,11-211) [K02193; EC 7.6.2.5]
ccmB (XM1_1189): heme exporter subunit; membrane component of ABC superfamily(Cytochrome c-type biogenesis protein CcmB, bacteria,7-217) [K02194]
XM1_1195: Conserved protein of unknown function [K02196]
ccmC (XM1_1196): heme exporter subunit; membrane component of ABC superfamily(Cytochrome c-type biogenesis protein CcmC,41-2254) [K02195]
cbiM (XM1_1202): Cobalt transport protein CbiM(Cobalamin (vitamin B12) biosynthesis protein CbiM,1-209) [K02007]
cbiN (XM1_1203): Cobalt transport protein CbiN(Cobalt transport protein CbiN,6-71) [K02009]
XM1_1204: Putative Cobalt transport protein CbiQ(ABC transporter CbiQ family,20-206) [K02008]
XM1_1205: Putative cobalt transport ATP-binding protein CbiO(Cobalt transport protein ATP-binding subunit,12-201) [K02006]
XM1_1258: ABC-type transport system [K02067]
XM1_1259: ATP-binding component of ABC superfamily(ABC transporter-like,48-172) [K02065]
XM1_1260: ABC-type transport system(Permease domain,66-276) [K02066]
XM1_1370: putative Fe(3+)-transport system permease protein FbpB2 with binding-protein-dependent transport systems inner membrane component(Binding-protein-dependent transport systems inner membrane component,96-273) [K02011]
XM1_1371: Iron(III)-transport system ATP-binding protein [K02010; EC 7.2.2.7]
fbpA (XM1_1372): Iron(III) ABC transporter, periplasmic iron(III)-binding protein [K02012]
lptB (XM1_1418): lipopolysaccharide transport protein B: ATP-binding component of ABC superfamilyABC transporter-like,68-189) [K06861; EC 7.5.2.5]
XM1_1448: Putative Permease(Permease YjgP/YjgQ, predicted10,358) [K11720]
gltI (XM1_1578): glutamate and aspartate transporter subunit; periplasmic-binding component of ABC superfamily(Extracellular solute-binding protein, family 3,36-265) [K10001]
XM1_1611: Putative Permease(Permease YjgP/YjgQ, predicted,1-348) [K07091]
XM1_1663: ABC-type protease/lipase transport system, ATPase and permease component protein [K12541]
livF (XM1_1682): leucine/isoleucine/valine transporter subunit; ATP-binding component of ABC superfamily(ABC transporter-like,55-181) [K01996]
XM1_1683: Putative ABC-type branched-chain amino acid transport systems, periplasmic component [K01999]
XM1_1684: putative bacterial inner-membrane translocator(ABC transporter, permease,50-300) [K01998]
XM1_1685: putative bacterial inner-membrane translocator(ABC transporter, permease,10-280) [K01997]
XM1_1687: putative high-affinity branched-chain amino acid ABC transporter, ATP-binding protein(ABC transporter-like,48-185) [K01995]
cysP (XM1_1709): thiosulfate transporter subunit; periplasmic-binding component of ABC superfamily(Thiosulphate/Sulfate-binding protein,4-341) [K02048]
cysU (XM1_1710): sulfate/thiosulfate transporter subunit; membrane component of ABC superfamily(Sulphate ABC transporter, permease protein CysT,7-270) [K02046]
cysW (XM1_1711): sulfate/thiosulfate transporter subunit; membrane component of ABC superfamily(Sulphate ABC transporter, permease protein CysW,20-275) [K02047]
XM1_1820: Putative glutamate and aspartate transporter subunit; periplasmic-binding component of ABC superfamily (modular protein)(Extracellular solute-binding protein, family 3,35-267;Binding-protein-dependent transport systems inner membrane component,349-541) [K10001, K10003]
gltK (XM1_1821): glutamate and aspartate transporter subunit; membrane component of ABC superfamily(Amino acid ABC transporter, permease protein, 3-TM domain, His/Glu/Gln/Arg/opine family,14-112) [K10002]
gltL (XM1_1822): glutamate/aspartate transport protein (ABC superfamily, atp_bind)(ABC transporter-like,41-165) [K10004; EC 7.4.2.1]
pstB (XM1_1998): high-affinity phosphate transport protein (ABC superfamily, atp_bind)(Phosphate transport system permease protein 1,12-259) [K02036; EC 7.3.2.1]
pstA (XM1_1999): Phosphate ABC transporter, permease protein PstA(Phosphate transport system permease protein PstA,185-424) [K02038]
pstC (XM1_2000): Phosphate ABC transporter, permease protein PstC(Phosphate ABC transporter, permease protein PstC,159-452) [K02037]
XM1_2001: ABC-type phosphate transport system [K02040]
XM1_2191: putative ABC-type tungstate transport system, periplasmic component [K05773]
XM1_2192: putative ABC-type polar amino acid transport system, ATPase component [K06857; EC 7.3.2.6]
XM1_2193: putative ABC-type tungstate transport system, permease component [K05772]
XM1_2194: putative ABC-type tungstate transport system, permease component [K05772]
XM1_2292: putative branched chain amino acid ABC transporter substrate-binding protein [K01999]
XM1_2475: putative ABC-type branched-chain amino acid transport system protein [K01999]
XM1_2520: putative ATP-binding cassette subfamily C [K12541]
cysP (XM1_2724): sulfate transport protein (ABC superfamily, peri_bind) [K23163]
cysT (XM1_2725): sulfate transport protein (ABC superfamily, membrane) [K02046]
cysW (XM1_2726): sulfate transport protein (ABC superfamily, membrane) [K02047]
cysA (XM1_2727): sulfate/thiosulfate ABC transporter; ATP-binding component [K02045; EC 7.3.2.3]
livF (XM1_2746): leucine/isoleucine/valine transporter subunit; ATP-binding component of ABC superfamily [K01996]
braF (XM1_2747): putative High-affinity branched-chain amino acid transport ATP-binding protein BraF [K01995]
XM1_2748: putative ABC-type branched-chain amino acid transport system protein [K01998]
XM1_2749: putative Branched chain amino acid ABC transporter [K01997]
XM1_2750: putative ABC-type branched-chain amino acid transport systems [K01999]
XM1_2787: putative ABC-type branched-chain amino acid transport system protein [K01999]
XM1_2788: putative Branched chain amino acid ABC transporter [K01997]
XM1_2789: putative ABC-type branched-chain amino acid transport system protein [K01998]
braF (XM1_2790): putative leucine/isoleucine/valine transporter subunit; ATP-binding component of ABC superfamily [K01995]
XM1_2791: putative leucine/isoleucine/valine transporter subunit; ATP-binding component of ABC superfamily [K01996]
XM1_2854: ATP-binding component of ABC superfamily [K02065]
XM1_2855: putative ABC transporter permease protein [K02066]
XM1_3052: putative ABC transporter, ATP-binding protein [K02471]
XM1_3210: Putative ABC transport protein, substrate-binding component [K01999]
livF (XM1_3213): leucine/isoleucine/valine transporter subunit; ATP-binding component of ABC superfamily [K01996]
livG (XM1_3214): leucine/isoleucine/valine transporter subunit; ATP-binding component of ABC superfamily [K01995]
XM1_3215: putative high-affinity branched-chain amino acid transport system permease protein livM (LIV-I protein M) [K01998]
XM1_3216: putative branched-chain amino acid ABC transporter, permease component (livH-like) [K01997]
XM1_3217: putative branched-chain amino acid ABC transporter, periplasmic component [K01999]
XM1_3260: putative ABC transporter related [K12541]
XM1_3261: putative ABC transporter, ATP-binding protein [K12541]
livG (XM1_3324): ABC-type branched-chain amino acid transport systems, ATPase component [K01995]
livF (XM1_3325): leucine/isoleucine/valine transporter subunit; ATP-binding component of ABC superfamily [K01996]
XM1_3326: ABC-type branched-chain amino acid transport systems, periplasmic component [K01999]
XM1_3327: Branched-chain amino acid ABC-type transport system, permease components [K01997]
XM1_3328: putative High-affinity branched-chain amino acid transport system permease protein livM [K01998]
znuB (XM1_3342): zinc transporter subunit: membrane component of ABC superfamily [K09816]
znuC (XM1_3343): zinc transporter subunit: ATP-binding component of ABC superfamily [K09817; EC 7.2.2.20]
znuA (XM1_3345): High-affinity zinc uptake system protein ZnuA [K09815]
lolD (XM1_3380): outer membrane-specific lipoprotein transporter subunit; ATP-binding component of ABC superfamily [K09810; EC 7.6.2.-]
LolC (XM1_3381): ABC-type transport system, permease component,Lipoprotein ABC transporter; permease component LolC [K09808]
XM1_3411: ABC-type branched-chain amino acid transport systems, periplasmic component [K01999]
XM1_3413: Bbranched-chain amino acid ABC transporter permease [K01997]
XM1_3414: putative branched-chain amino acid ABC transporter, permease component [K01998]
XM1_3415: putative branched-chain amino acid ABC transporter, ATP-binding component (livG-like) [K01995]
livF (XM1_3416): High-affinity branched-chain amino acid transport ATP-binding protein LivF,leucine/isoleucine/valine transporter subunit; ATP-binding component of ABC superfamily [K01996]
potI (XM1_3435): putrescine transporter subunit: membrane component of ABC superfamily [K11074]
potH (XM1_3436): putrescine transporter subunit: membrane component of ABC superfamily [K11075]
potG (XM1_3437): putrescine transporter subunit: ATP-binding component of ABC superfamily [K11076; EC 7.6.2.16]
potF (XM1_3438): putrescine transporter subunit: periplasmic-binding component of ABC superfamily [K11073]
XM1_3521: putative extracellular solute-binding protein, family 1 [K02040]
XM1_3544: conserved protein of unknown function(containing Mammalian cell entry-related domain,36-113) [K02067]
XM1_3545: conserved protein of unknown function(cintaining Mammalian cell entry-related omain,38-115) [K02067]
XM1_3574: ABC transporter, permease protein [K09808]
XM1_3575: putative transporter subunit: ATP-binding component of ABC superfamily transporter [K09810; EC 7.6.2.-]
livH (XM1_3618): leucine/isoleucine/valine transporter subunit; membrane component of ABC superfamily [K01997]
livM (XM1_3619): leucine/isoleucine/valine transporter subunit; membrane component of ABC superfamily [K01998]
livG (XM1_3620): leucine/isoleucine/valine transporter subunit; ATP-binding component of ABC superfamily [K01995]
livF (XM1_3621): leucine/isoleucine/valine transporter subunit; ATP-binding component of ABC superfamily [K01996]
livK (XM1_3876): leucine transporter subunit; periplasmic-binding component of ABC superfamily [K01999]
livF (XM1_3892): leucine/isoleucine/valine transporter subunit; ATP-binding component of ABC superfamily [K01996]
livG (XM1_3893): leucine/isoleucine/valine transporter subunit; ATP-binding component of ABC superfamily [K01995]
XM1_3894: ABC-type branched-chain amino acid transport system [K01998]
XM1_3895: High-affinity branched-chain amino acid transport system permease protein livH [K01997]
XM1_3896: ABC-type branched-chain amino acid transport systems, periplasmic component [K01999]
XM1_3956: Extracellular ligand-binding receptor [K01999]
XM1_4131: ABC-type transport system involved in resistance to organic solvents, auxiliary component [K07323]
XM1_4165: Putative ABC transporter [K12541]
XM1_4262: putative ABC transporter family ATP-binding protein [K24821]
XM1_4267: Putative ABC-type branched-chain amino acid transport systems [K01999]
modB (XM1_4280): molybdate transporter subunit (membrane component of ABC superfamily) [K02018]
modC (XM1_4281): molybdate transporter subunit modC (ATP-binding component of ABC superfamily) [K02017; EC 7.3.2.5]
XM1_4361: Putative ABC-type transport system protein [K07323]
modA (XM1_4550): molybdate transporter subunit; periplasmic-binding component of ABC superfamily [K02020]
XM1_4568: putative ABC transporter, branched-chain amino acid-binding protein [K01999]
XM1_4638: conserved protein of unknown function (Toluene tolerance Ttg2/phospholipid-binding protein MlaC 47-204) [K07323]

Compounds on the reference map, across all species
Orthophosphate; L-Glutamate; D-Glucose; Heme; Manganese; Glycine; Zinc cation; L-Alanine; L-Lysine; L-Aspartate; Glutathione; Sulfate; L-Arginine; L-Glutamine; L-Serine; Copper; L-Ornithine; L-Phenylalanine; Urea; Nitrite; Sucrose; sn-Glycerol 3-phosphate; D-Fructose; Oligopeptide; Dipeptide; Choline; Glycerol; Biotin; D-Ribose; L-Leucine; Putrescine; L-Histidine; myo-Inositol; N-Acetyl-D-glucosamine; L-Proline; L-Amino acid; D-Mannose; Cobalt ion; D-Xylose; L-Valine; Cellobiose; L-Threonine; Maltose; Adenosine; Lactose; Nitrate; Taurine; Riboflavin; L-Arabinose; HCO3-; Nickel; Inosine; Uridine; Spermidine; Thiosulfate; Deoxyguanosine; D-Galacturonate; Lipopolysaccharide; Thiamine; Xylitol; Guanosine; Mannitol; L-Isoleucine; 5-Aminolevulinate; Pectate; Cytidine; Carnitine; L-Cystine; Raffinose; Erythritol; Deoxyuridine; Deoxyadenosine; Betaine; D-Sorbitol; D-Methionine; Phospholipid; Deoxycytidine; Choline sulfate; Cyclomaltodextrin; alpha,alpha-Trehalose; Orthophosphoric monoester; Hydroxyproline; Inositol 1-phosphate; 4-Trimethylammoniobutanoate; 4-Amino-5-hydroxymethyl-2-methylpyrimidine; Sodium cation; Cyanate; D-Allose; Phthalate; Xylobiose; Bacitracin; Chitobiose; Nopaline; D-Rhamnose; Xanthosine; Lipoprotein; Maltotriose; Maltodextrin; Oleandomycin; Isomaltotriose; Digalacturonate; 2-Aminoethylphosphonate; Galactose oligosaccharide; Methyl beta-D-galactoside; (E)-4-(Trimethylammonio)but-2-enoate; Octopine; Ciprofloxacin; Melibiose; Deoxyinosine; Vitamin B12; Fe(III)hydroxamate; Fe(III)dicitrate; Fe-enterobactin; Molybdate; Norfloxacin; Capsular polysaccharide; Lipo-oligosaccharide; Teichoic acid; Hemine; Sparfloxacin; Moxifloxacin; Polymyxin B; Colistin sulfate; Fe2+; Fe3+; Alkanesulfonate; Coelichelin; AI-2; Mannopine; Nickel(2+); N-Formyl-4-amino-5-aminomethyl-2-methylpyrimidine; alpha-1,5-L-Arabinobiose; alpha-1,5-L-Arabinotriose; alpha-1,5-L-Arabinotetraose; Aldotetraouronic acid; Tungstate; D-Galactofuranose; S-Methyl-L-cysteine; Maltotetraose

This pathway is ABC transporters - Magnetospirillum sp. XM-1.
KEGG pathway magx02010
Class: Environmental Information Processing > Membrane transport

The ATP-binding cassette (ABC) transporters form one of the largest known protein families, and are widespread in bacteria, archaea, and eukaryotes. They couple ATP hydrolysis to active transport of a wide variety of substrates such as ions, sugars, lipids, sterols, peptides, proteins, and drugs. The structure of a prokaryotic ABC transporter usually consists of three components; typically two integral membrane proteins each having six transmembrane segments, two peripheral proteins that bind and hydrolyze ATP, and a periplasmic (or lipoprotein) substrate-binding protein. Many of the genes for the three components form operons as in fact observed in many bacterial and archaeal genomes. On the other hand, in a typical eukaryotic ABC transporter, the membrane spanning protein and the ATP-binding protein are fused, forming a multi-domain protein with the membrane-spanning domain (MSD) and the nucleotide-binding domain (NBD).
